A KEGG organism pathway
Organism: Algicella marina (Prokaryotes > Bacteria > Alphaproteobacteria > Algicella)
The steps and any description are KEGG's general ones. This genome's genes are matched to them by orthology.

## Reaction sequence 1
Step 1: S,S-Dimethyl-beta-propiothetin => 3-(Methylthio)propanoate. S,S-Dimethyl-beta-propiothetin + Tetrahydrofolate <=> 3-(Methylthio)propanoate + 5-Methyltetrahydrofolate (R10333, EC 2.1.1.269). Catalysed by dimethylsulfoniopropionate demethylase: GO499_10870.
Step 2: 3-(Methylthio)propanoate => 3-(Methylthio)propanoyl-CoA. ATP + 3-(Methylthio)propanoate + CoA <=> AMP + Diphosphate + 3-(Methylthio)propanoyl-CoA (R10820, EC 6.2.1.44). Catalysed by 3-(methylthio)propionyl---CoA ligase: GO499_10390.
Step 3: 3-(Methylthio)propanoyl-CoA => 3-(Methylthio)acryloyl-CoA. 3-(Methylthio)propanoyl-CoA + Acceptor <=> 3-(Methylthio)acryloyl-CoA + Reduced acceptor (R11130, EC 1.3.99.41). Catalysed by 3-(methylsulfanyl)propanoyl-CoA dehydrogenase: GO499_00550, GO499_10325.
Step 4: 3-(Methylthio)acryloyl-CoA => Methanethiol + Acetaldehyde. 3-(Methylthio)acryloyl-CoA + 2 H2O <=> Acetaldehyde + Methanethiol + CoA + CO2 (R10936, EC 4.2.1.155). Catalysed by (methylthio)acryloyl-CoA hydratase: GO499_03935.

## Reaction sequence 2
Step 1: L-Serine => O-Acetyl-L-serine. L-Serine + Acetyl-CoA <=> O-Acetyl-L-serine + CoA (R00586, EC 2.3.1.30). Catalysed by serine O-acetyltransferase: cysE (GO499_04845).
Step 2: O-Acetyl-L-serine + Hydrogen sulfide => L-Cysteine. O-Acetyl-L-serine + Hydrogen sulfide <=> L-Cysteine + Acetate (R00897, EC 2.5.1.47). Catalysed by cysteine synthase: GO499_09735.

## Further reactions
* Sulfate <=> Adenylyl sulfate. ATP + Sulfate <=> Diphosphate + Adenylyl sulfate (R00529, EC 2.7.7.4). Catalysed by sulfate adenylyltransferase: GO499_16265.
* 3'-Phosphoadenylyl sulfate => Sulfite. Thioredoxin + 3'-Phosphoadenylyl sulfate <=> Thioredoxin disulfide + Sulfite + Adenosine 3',5'-bisphosphate (R02021, EC 1.8.4.8). Catalysed by phosphoadenosine phosphosulfate reductase: GO499_15055.
* Sulfite <=> Hydrogen sulfide. Hydrogen sulfide + 3 NADP+ + 3 H2O <=> Sulfite + 3 NADPH + 3 H+ (R00858, EC 1.8.1.2). Catalysed by sulfite reductase (NADPH) hemoprotein beta-component: GO499_15050.
* Thiosulfate => Sulfate. Thiosulfate + 5 H2O + 8 Ferricytochrome c <=> 2 Sulfate + 8 Ferrocytochrome c + 10 H+ (R10151). Catalysed by sulfur-oxidizing protein SoxY: GO499_15645, GO499_17850; sulfur-oxidizing protein SoxZ: soxZ (GO499_17845).
* 3'-Phosphoadenylyl sulfate => Adenylyl sulfate. 3'-Phosphoadenylyl sulfate + H2O <=> Adenylyl sulfate + Orthophosphate (R00508, EC 3.1.3.7). Catalysed by 3'(2'), 5'-bisphosphate nucleotidase: cysQ (GO499_17445).
* O-Succinyl-L-homoserine + Hydrogen sulfide => Succinate + L-Homocysteine. O-Succinyl-L-homoserine + Hydrogen sulfide <=> L-Homocysteine + Succinate (R01288, EC 2.5.1.48, 2.5.1.-). Catalysed by cystathionine gamma-synthase: GO499_07130; O-succinylhomoserine sulfhydrylase: metZ (GO499_03280).
* Sulfite => Sulfate. Sulfite + Quinone + H2O <=> Sulfate + Hydroquinone (R11487, EC 1.8.5.6). Catalysed by sulfite dehydrogenase (quinone) subunit SoeA: GO499_19050; sulfite dehydrogenase (quinone) subunit SoeB: GO499_19040; sulfite dehydrogenase (quinone) subunit SoeC: GO499_19035.
* Thiosulfate => Sulfite. Thiosulfate + Cyanide ion <=> Sulfite + Thiocyanate (R01931, EC 2.8.1.1). Catalysed by thiosulfate/3-mercaptopyruvate sulfurtransferase: GO499_07320, sseA (GO499_16770).
* L-Homoserine => O-Succinyl-L-homoserine. Succinyl-CoA + L-Homoserine <=> CoA + O-Succinyl-L-homoserine (R01777, EC 2.3.1.46). Catalysed by homoserine O-succinyltransferase/O-acetyltransferase: GO499_06930.

## Other genes on the map
* GO499_06645: ATP-binding cassette domain-containing protein [K10831; EC 7.6.2.7]

Name of this pathway: Sulfur metabolism - Algicella marina
KEGG pathway amaq00920
Class: Metabolism > Energy metabolism

Sulfur is an essential element for life and the metabolism of organic sulfur compounds plays an important role in the global sulfur cycle. Sulfur occurs in various oxidation states ranging from +6 in sulfate to -2 in sulfide (H2S). Sulfate reduction can occur in both an energy consuming assimilatory pathway and an energy producing dissimilatory pathway. The assimilatory pathway, which is found in a wide range of organisms, produces reduced sulfur compounds for the biosynthesis of S-containing amino acids and does not lead to direct excretion of sulfide. In the dissimilatory pathway, which is restricted to obligatory anaerobic bacterial and archaeal lineages, sulfate (or sulfur) is the terminal electron acceptor of the respiratory chain producing large quantities of inorganic sulfide. Both pathways start from the activation of sulfate by reaction with ATP to form adenylyl sulfate (APS). In the assimilatory pathway APS is converted to 3'-phosphoadenylyl sulfate (PAPS) and then reduced to sulfite, and sulfite is further reduced to sulfide by the assimilatory sulfite reductase. In the dissimilatory pathway APS is directly reduced to sulfite, and sulfite is further reduced to sulfide by the dissimilatory sulfite reductase. The capacity for oxidation of sulfur is quite widespread among bacteria and archaea, comprising phototrophs and chemolithoautotrophs. The SOX (sulfur-oxidation) system is a well-known sulfur oxidation pathway and is found in both photosynthetic and non-photosynthetic sulfur-oxidizing bacteria. Green sulfur bacteria and purple sulfur bacteria carry out anoxygenic photosynthesis with reduced sulfur compounds such as sulfide and elemental sulfur, as well as thiosulfate (in some species with the SOX system), as the electron donor for photoautotrophic growth. In some chemolithoautotrophic sulfur oxidizers (such as Thiobacillus denitrificans), it has been suggested that dissimilatory sulfur reduction enzymes operate in the reverse direction, forming a sulfur oxidation pathway from sulfite to APS and then to sulfate.

## Modules complete in this genome
* Cysteine biosynthesis, serine => cysteine (M00021)
* Dimethylsulfoniopropionate (DMSP) degradation, demethylation pathway, DMSP => methanethiol (M00990)
